Ribosome 30S subunit in Ottowia oryzae KADR8-3

Genome GCF_003008535.1 (Betaproteobacteria); 21 of 21 orthologous groups present.

- RpsA, Ribosomal protein S1 (COG0539): C6570_RS07895 (WP_106702724.1, 559 aa)
- RpsB, Ribosomal protein S2 (COG0052): C6570_RS14085 (WP_106703786.1, 252 aa)
- RpsC, Ribosomal protein S3 (COG0092): C6570_RS02460 (WP_106701743.1, 299 aa)
- RpsD, Ribosomal protein S4 or related protein (COG0522): C6570_RS05970 (WP_106702401.1, 207 aa)
- RpsE, Ribosomal protein S5 (COG0098): C6570_RS05935 (WP_106702395.1, 173 aa)
- RpsF, Ribosomal protein S6 (COG0360): C6570_RS13695 (WP_106703716.1, 121 aa)
- RpsG, Ribosomal protein S7 (COG0049): C6570_RS02510 (WP_106701758.1, 156 aa)
- RpsH, Ribosomal protein S8 (COG0096): C6570_RS05920 (WP_106702392.1, 131 aa)
- RpsI, Ribosomal protein S9 (COG0103): C6570_RS00395 (WP_106701035.1, 130 aa)
- RpsJ, Ribosomal protein S10 (COG0051): C6570_RS02495 (WP_106701754.1, 103 aa)
- RpsK, Ribosomal protein S11 (COG0100): C6570_RS05965 (WP_106702400.1, 133 aa)
- RpsL, Ribosomal protein S12 (COG0048): C6570_RS02515 (WP_106701760.1, 125 aa)
- RpsM, Ribosomal protein S13 (COG0099): C6570_RS05960 (WP_106702399.1, 121 aa)
- RpsN, Ribosomal protein S14 (COG0199): C6570_RS05915 (WP_106702391.1, 101 aa)
- RpsO, Ribosomal protein S15P/S13E (COG0184): C6570_RS09520 (WP_106702988.1, 88 aa)
- RpsP, Ribosomal protein S16 (COG0228): C6570_RS12545 (WP_106703517.1, 86 aa)
- RpsQ, Ribosomal protein S17 (COG0186): C6570_RS02445 (WP_106701737.1, 89 aa)
- RpsR, Ribosomal protein S18 (COG0238): C6570_RS13685 (WP_106703714.1, 93 aa)
- RpsS, Ribosomal protein S19 (COG0185): C6570_RS02470 (WP_028603962.1, 91 aa)
- RpsT, Ribosomal protein S20 (COG0268): C6570_RS12640 (WP_106703535.1, 100 aa)
- RpsU, Ribosomal protein S21 (COG0828): C6570_RS09345 (WP_106702960.1, 70 aa)
